Organism: Orenia marismortui. Proteins placed by automatic annotation (unreviewed entries).

Sub-pathway: lipid IV(A) from (3R)-3-hydroxytetradecanoyl-[acyl-carrier-protein] and UDP-N-acetyl-alpha-D-glucosamine
Step 1 of 6: acyl-[acyl-carrier-protein]--UDP-N-acetylglucosamine O-acyltransferase (EC 2.3.1.129). Genes: lpxA (C7959_10194, A0A4R8HRI3)
  a (3R)-hydroxyacyl-[ACP] + UDP-N-acetyl-alpha-D-glucosamine = a UDP-3-O-[(3R)-3-hydroxyacyl]-N-acetyl-alpha-D-glucosamine + holo-[ACP] [RHEA:67812]
Step 2 of 6: UDP-3-O-acyl-N-acetylglucosamine deacetylase (EC 3.5.1.108). Genes: lpxC (C7959_10192, A0A4R8HG76)
  a UDP-3-O-[(3R)-3-hydroxyacyl]-N-acetyl-alpha-D-glucosamine + H2O = a UDP-3-O-[(3R)-3-hydroxyacyl]-alpha-D-glucosamine + acetate [RHEA:67816]
Step 6 of 6: tetraacyldisaccharide 4'-kinase (EC 2.7.1.130). Genes: lpxK (C7959_10199, A0A4R8HGI8)
  a lipid A disaccharide + ATP = a lipid IVA + ADP + H(+) [RHEA:67840]

Pathway: lipid IV(A) biosynthesis (glycolipid biosynthesis) in Orenia marismortui.
